A KEGG organism pathway
Organism: Capricornis sumatraensis (Sumatran serow) (Eukaryotes > Animals > Mammals > Artiodactyla)
Derived from the reference map by orthology, which does not show that the pathway is active here.

[Interactions and regulation (reference wiring, genes placed by orthology)]
* CRH activates CRHR1/CRHR2.
* CRHR1/CRHR2 activates GNAS/138091473 [GNAS].
* GNAS/138091473 [GNAS] activates ADCY1 group (ADCY1, ADCY2, ADCY3, ADCY4, ADCY5, ADCY6, ADCY7, ADCY8, ADCY9).
* ADCY1 group activates 3',5'-Cyclic AMP.
* 3',5'-Cyclic AMP activates PRKACB/PRKACA.
* PRKACB/PRKACA activates CACNA1C group (CACNA1C, CACNA1D, CACNA1F, CACNA1S).
* PRKACB/PRKACA activates RAP1A/RAP1B and CREB1 group (CREB1, ATF2, ATF4, CREB3L4, CREB3L2, CREB3, CREB3L3, CREB3L1, CREB5, ATF6B) by phosphorylation.
* RAP1A/RAP1B activates BRAF.
* BRAF activates MAP2K1/MAP2K2 by phosphorylation.
* MAP2K1/MAP2K2 activates MAPK3/MAPK1 by phosphorylation.
* MAPK3/MAPK1 activates NR4A1 by phosphorylation.
* NR4A1 induces expression of POMC.
* CREB1 group induces expression of POMC.
* The complex of MEN1 + ASH2L group (ASH2L, RBBP5, WDR5, WDR5B, KMT2A) induces expression of CDKN2C, 138081291 [CDKN2B], 138081282 [CDKN2A] and CDKN1B.
* 138081282 [CDKN2A] inhibits the complex of CCND1 + CDK4/CDK6/138081396 [CDK4].
* The complex of CCND1 + CDK4/CDK6/138081396 [CDK4] phosphorylates RB1.
* RB1 has lost its interaction with E2F1/E2F2/E2F3.
* 138081291 [CDKN2B] inhibits the complex of CCND1 + CDK4/CDK6/138081396 [CDK4].
* CDKN2C inhibits the complex of CCND1 + CDK4/CDK6/138081396 [CDK4].
* CDKN1B inhibits the complex of CDK2 + CCNE2/CCNE1.
* The complex of CDK2 + CCNE2/CCNE1 phosphorylates RB1.
* RASD1 has lost its interaction with GNAI3/GNAI1/GNAI2.
* GNAI3/GNAI1/GNAI2 inhibits ADCY1 group.
* Calcium cation activates CAMK2B group (CAMK2B, CAMK2D, CAMK2A, CAMK2G).
* CAMK2B group activates RAP1A/RAP1B.
* 2,3,7,8-Tetrachlorodibenzodioxin binds the complex of AHR + AIP/AIPL1.
* The complex of AHR + ARNT induces expression of CDKN1B.
* CDKN1A inhibits the complex of CDK2 + CCNE2/CCNE1.
* USP8 activates EGFR.
* EGFR indirectly activates MAPK3/MAPK1.
* POMC activates the complex of MRAP + MC2R.
* AGT activates AGTR1.
* AGTR1 activates GNAQ/GNA11.
* GNAQ/GNA11 activates PLCB2 group (PLCB2, PLCB3, PLCB1, PLCB4).
* PLCB2 group activates D-myo-Inositol 1,4,5-trisphosphate.
* D-myo-Inositol 1,4,5-trisphosphate activates ITPR1/ITPR2/ITPR3.
* MC2R activates GNAS/138091473 [GNAS].
* PRKACB/PRKACA inhibits KCNK2.
* PRKACB/PRKACA activates NR5A1, NR4A1, SP1, PBX1 and CREB1 group.
* NR5A1 induces expression of CYP17A1/138070286 [CYP17A], STAR and NCEH1.
* CREB1 group induces expression of STAR, CYP17A1/138070286 [CYP17A] and NCEH1.
* PBX1 induces expression of CYP17A1/138070286 [CYP17A], STAR and NCEH1.
* SP1 induces expression of CYP17A1/138070286 [CYP17A], STAR and NCEH1.
* NR4A1 induces expression of CYP17A1/138070286 [CYP17A], STAR and NCEH1.
* Calcium cation inhibits KCNK2.
* WNT2B group (WNT2B, WNT2, WNT4, WNT5B, WNT5A, WNT6, WNT7B, WNT7A, WNT9B, WNT9A, WNT10A, WNT10B, WNT11, WNT16, WNT1) activates FZD7 group (FZD7, FZD1, FZD2, FZD3, FZD4, FZD5, FZD8, FZD6, FZD9, FZD10).
* FZD7 group activates DVL3/DVL2/DVL1.
* DVL3/DVL2/DVL1 inhibits GSK3B.
* GSK3B inhibits the complex of APC/APC2 + AXIN1/AXIN2 + CTNNB1 by phosphorylation.
* The complex of APC/APC2 + AXIN1/AXIN2 + CTNNB1 activates TCF7 group (TCF7, TCF7L1, TCF7L2, LEF1).

[Genes]
* 138073908: 3beta-hydroxy-Delta5-steroid dehydrogenase / steroid Delta-isomerase [K00070; EC 1.1.1.145, 5.3.3.1]
* WNT2B (138073941): wingless-type MMTV integration site family, member 2 [K00182]
* WNT2 (138080061): wingless-type MMTV integration site family, member 2 [K00182]
* WNT4 (138077025): wingless-type MMTV integration site family, member 4 [K00408]
* WNT5B (138078875): wingless-type MMTV integration site family, member 5 [K00444]
* WNT5A (138087502): wingless-type MMTV integration site family, member 5 [K00444]
* WNT6 (138076995): wingless-type MMTV integration site family, member 6 [K00445]
* CYP11A1 (138095450): cholesterol monooxygenase (side-chain-cleaving) [K00498; EC 1.14.15.6]
* 138070286: steroid 17alpha-monooxygenase / 17alpha-hydroxyprogesterone deacetylase [K00512; EC 1.14.14.19, 1.14.14.32]
* CYP17A1 (138070289): steroid 17alpha-monooxygenase / 17alpha-hydroxyprogesterone deacetylase [K00512; EC 1.14.14.19, 1.14.14.32]
* CYP21A2 (138098097): steroid 21-monooxygenase [K00513; EC 1.14.14.16]
* WNT7B (138079033): wingless-type MMTV integration site family, member 7 [K00572]
* WNT7A (138087604): wingless-type MMTV integration site family, member 7 [K00572]
* WNT9B (138083663): wingless-type MMTV integration site family, member 9 [K01064]
* WNT9A (138086551): wingless-type MMTV integration site family, member 9 [K01064]
* WNT10A (138076976): wingless-type MMTV integration site family, member 10 [K01357]
* WNT10B (138079056): wingless-type MMTV integration site family, member 10 [K01357]
* WNT11 (138093112): wingless-type MMTV integration site family, member 11 [K01384]
* WNT16 (138080400): wingless-type MMTV integration site family, member 16 [K01558]
* FH (138090469): fumarate hydratase, class II [K01679; EC 4.2.1.2]
* APC (138074083): adenomatosis polyposis coli protein [K02085]
* APC2 (138086284): adenomatosis polyposis coli protein [K02085]
* CDK4 (138077762): cyclin-dependent kinase 4 [K02089; EC 2.7.11.22]
* 138081396: cyclin-dependent kinase 4 [K02089; EC 2.7.11.22]
* CDK6 (138080151): cyclin-dependent kinase 6 [K02091; EC 2.7.11.22]
* CTNNB1 (138087350): catenin beta 1 [K02105]
* AXIN1 (138075671): axin 1 [K02157]
* CDK2 (138077816): cyclin-dependent kinase 2 [K02206; EC 2.7.11.22]
* FZD2 (138084282): frizzled 2 [K02235]
* FZD3 (138081116): frizzled 3 [K02329]
* DVL3 (138072666): segment polarity protein dishevelled [K02353]
* DVL2 (138083357): segment polarity protein dishevelled [K02353]
* DVL1 (138090375): segment polarity protein dishevelled [K02353]
* FZD4 (138083027): frizzled 4 [K02354]
* FZD5 (138076726): frizzled 5/8 [K02375]
* FZD8 (138091534): frizzled 5/8 [K02375]
* FZD6 (138088404): frizzled 6 [K02376]
* FZD7 (138076581): frizzled 1/7 [K02432]
* FZD1 (138079940): frizzled 1/7 [K02432]
* TCF7 (138085852): transcription factor 7 [K02620]
* FZD9 (138077020): frizzled 9/10 [K02842]
* FZD10 (138094094): frizzled 9/10 [K02842]
* GSK3B (138083762): glycogen synthase kinase 3 beta [K03083; EC 2.7.11.26]
* WNT1 (138079256): wingless-type MMTV integration site family, member 1 [K03209]
* AGTR1 (138073919): angiotensin II receptor type 1 [K04166]
* MC2R (138097710): melanocortin 2 receptor [K04200]
* PRKACB (138071678): protein kinase A [K04345; EC 2.7.11.11]
* PRKACA (138085928): protein kinase A [K04345; EC 2.7.11.11]
* RAP1A (138072693): Ras-related protein Rap-1A [K04353]
* EGFR (138087135): epidermal growth factor receptor [K04361; EC 2.7.10.1]
* BRAF (138080429): B-Raf proto-oncogene serine/threonine-protein kinase [K04365; EC 2.7.11.1]
* MAP2K1 (138071502): mitogen-activated protein kinase kinase 1 [K04368; EC 2.7.12.2]
* MAP2K2 (138085478): mitogen-activated protein kinase kinase 2 [K04369; EC 2.7.12.2]
* MAPK3 (138075362): mitogen-activated protein kinase 1/3 [K04371; EC 2.7.11.24]
* MAPK1 (138093481): mitogen-activated protein kinase 1/3 [K04371; EC 2.7.11.24]
* ATF4 (138078201): cyclic AMP-dependent transcription factor ATF-4 [K04374]
* AXIN2 (138083965): axin 2 [K04385]
* ATF2 (138077037): cyclic AMP-dependent transcription factor ATF-2 [K04450]
* NR4A1 (138079138): nuclear receptor subfamily 4 group A member 1 [K04465]
* TCF7L1 (138082951): transcription factor 7-like 1 [K04490]
* TCF7L2 (138070171): transcription factor 7-like 2 [K04491]
* LEF1 (138081763): lymphoid enhancer-binding factor 1 [K04492]
* CCND1 (138082879): G1/S-specific cyclin-D1 [K04503]
* CAMK2B (138080013): calcium/calmodulin-dependent protein kinase (CaM kinase) II [K04515; EC 2.7.11.17]
* CAMK2D (138082126): calcium/calmodulin-dependent protein kinase (CaM kinase) II [K04515; EC 2.7.11.17]
* CAMK2A (138086372): calcium/calmodulin-dependent protein kinase (CaM kinase) II [K04515; EC 2.7.11.17]
* CAMK2G (138087431): calcium/calmodulin-dependent protein kinase (CaM kinase) II [K04515; EC 2.7.11.17]
* CRHR1 (138082705): corticotropin releasing hormone receptor 1 [K04578]
* CRHR2 (138079911): corticotropin releasing hormone receptor 2 [K04579]
* GNAI3 (138073185): guanine nucleotide-binding protein G(i) subunit alpha [K04630]
* GNAI1 (138080483): guanine nucleotide-binding protein G(i) subunit alpha [K04630]
* GNAI2 (138087294): guanine nucleotide-binding protein G(i) subunit alpha [K04630]
* GNAS (138091471): guanine nucleotide-binding protein G(s) subunit alpha [K04632]
* 138091473: guanine nucleotide-binding protein G(s) subunit alpha [K04632]
* GNAQ (138080830): guanine nucleotide-binding protein G(q) subunit alpha [K04634]
* GNA11 (138086072): guanine nucleotide-binding protein subunit alpha-11 [K04635]
* SP1 (138078356): transcription factor Sp1 [K04684]
* 138081291: cyclin-dependent kinase inhibitor 2B [K04685]
* CACNA1C (138078794): voltage-dependent calcium channel L type alpha-1C [K04850]
* CACNA1D (138087199): voltage-dependent calcium channel L type alpha-1D [K04851]
* CACNA1F (138071510): voltage-dependent calcium channel L type alpha-1F [K04853]
* CACNA1G (138084001): voltage-dependent calcium channel T type alpha-1G [K04854]
* CACNA1H (138075401): voltage-dependent calcium channel T type alpha-1H [K04855]
* CACNA1I (138078114): voltage-dependent calcium channel T type alpha-1I [K04856]
* CACNA1S (138090121): voltage-dependent calcium channel L type alpha-1S [K04857]
* KCNA4 (138092887): potassium voltage-gated channel Shaker-related subfamily A member 4 [K04877]
* KCNK2 (138090608): potassium channel subfamily K member 2 [K04913]
* KCNK3 (138090262): potassium channel subfamily K member 3 [K04914]
* ITPR1 (138086972): inositol 1,4,5-triphosphate receptor type 1 [K04958]
* ITPR2 (138077868): inositol 1,4,5-triphosphate receptor type 2 [K04959]
* ITPR3 (138069408): inositol 1,4,5-triphosphate receptor type 3 [K04960]
* POMC (138087055): proopiomelanocortin [K05228]
* CRH (138088806): corticotropin-releasing hormone [K05256]
* PLCB2 (138074402): phosphatidylinositol phospholipase C, beta [K05858; EC 3.1.4.11]
* PLCB3 (138082666): phosphatidylinositol phospholipase C, beta [K05858; EC 3.1.4.11]
* PLCB1 (138091567): phosphatidylinositol phospholipase C, beta [K05858; EC 3.1.4.11]
* PLCB4 (138091774): phosphatidylinositol phospholipase C, beta [K05858; EC 3.1.4.11]
* CREB1 (138076473): cyclic AMP-responsive element-binding protein 1 [K05870]
* RB1 (138088990): retinoblastoma-associated protein [K06618]
* E2F3 (138069709): transcription factor E2F3 [K06620]
* 138081282: cyclin-dependent kinase inhibitor 2A [K06621]
* CDKN2C (138074070): cyclin-dependent kinase inhibitor 2C [K06622]
* CDKN1B (138078462): cyclin-dependent kinase inhibitor 1B [K06624]
* CDKN1A (138098057): cyclin-dependent kinase inhibitor 1A [K06625]
* CCNE2 (138088588): G1/S-specific cyclin-E1 [K06626]
* CCNE1 (138096666): G1/S-specific cyclin-E1 [K06626]
* RAP1B (138079037): Ras-related protein Rap-1B [K07836]
* RASD1 (138084047): RAS, dexamethasone-induced Ras-related protein 1 [K07843]
* ADCY1 (138080288): adenylate cyclase 1 [K08041; EC 4.6.1.1]
* ADCY2 (138094475): adenylate cyclase 2 [K08042; EC 4.6.1.1]
* ADCY3 (138072909): adenylate cyclase 3 [K08043; EC 4.6.1.1]
* ADCY4 (138072361): adenylate cyclase 4 [K08044; EC 4.6.1.1]
* ADCY5 (138086099): adenylate cyclase 5 [K08045; EC 4.6.1.1]
* ADCY6 (138079008): adenylate cyclase 6 [K08046; EC 4.6.1.1]
* ADCY7 (138096291): adenylate cyclase 7 [K08047; EC 4.6.1.1]
* ADCY8 (138088430): adenylate cyclase 8 [K08048; EC 4.6.1.1]
* ADCY9 (138076827): adenylate cyclase 9 [K08049; EC 4.6.1.1]
* NR5A1 (138082958): steroidogenic factor 1 [K08560]
* CREB5 (138079945): cyclic AMP-responsive element-binding protein 5 [K09047]
* CREB3L4 (138074071): cyclic AMP-responsive element-binding protein 3 [K09048]
* CREB3L2 (138080153): cyclic AMP-responsive element-binding protein 3 [K09048]
* CREB3 (138081377): cyclic AMP-responsive element-binding protein 3 [K09048]
* CREB3L3 (138085766): cyclic AMP-responsive element-binding protein 3 [K09048]
* CREB3L1 (138092475): cyclic AMP-responsive element-binding protein 3 [K09048]
* ATF6B (138069706): cyclic AMP-dependent transcription factor ATF-6 beta [K09049]
* AHR (138079865): aryl hydrocarbon receptor [K09093]
* ARNT (138073777): aryl hydrocarbon receptor nuclear translocator [K09097]
* KMT2A (138092640): [histone H3]-lysine4 N-trimethyltransferase MLL1 [K09186; EC 2.1.1.354]
* PBX1 (138073283): pre-B-cell leukemia transcription factor 1 [K09355]
* E2F2 (138077035): transcription factor E2F2 [K09389]
* AGT (138086993): angiotensinogen [K09821]
* USP8 (138072709): ubiquitin carboxyl-terminal hydrolase 8 [K11839; EC 3.4.19.12]
* LDLR (138086502): low-density lipoprotein receptor [K12473]
* PDE11A (138075949): dual 3',5'-cyclic-AMP and -GMP phosphodiesterase 11 [K13298; EC 3.1.4.17, 3.1.4.35]
* SCARB1 (138093505): scavenger receptor class B, member 1 [K13885]
* NCEH1 (138091871): neutral cholesterol ester hydrolase 1 [K14349; EC 3.1.1.-]
* RBBP5 (138090421): COMPASS component SWD1 [K14961]
* WDR5 (138073510): COMPASS component SWD3 [K14963]
* WDR5B (138090374): COMPASS component SWD3 [K14963]
* ASH2L (138079267): Set1/Ash2 histone methyltransferase complex subunit ASH2 [K14964]
* MEN1 (138082821): menin [K14970]
* 138093941: calcium release-activated calcium channel protein 1 [K16056]
* STAR (138079268): steroidogenic acute regulatory protein, mitochondrial [K16931]
* E2F1 (138091235): transcription factor E2F1 [K17454]
* AIP (138083275): AH receptor-interacting protein [K17767]
* AIPL1 (138084389): AH receptor-interacting protein [K17767]
* PDE8B (138073550): high affinity cAMP-specific and IBMX-insensitive 3',5'-cyclic phosphodiesterase 8 [K18437; EC 3.1.4.53]
* PDE8A (138095197): high affinity cAMP-specific and IBMX-insensitive 3',5'-cyclic phosphodiesterase 8 [K18437; EC 3.1.4.53]
* MRAP (138075689): melanocortin-2 receptor accessory protein [K22398]
* ARMC5 (138076440): armadillo repeat-containing protein 5 [K22499]

The pathway described above: Cushing syndrome - Capricornis sumatraensis (Sumatran serow)
KEGG pathway csum04934
Class: Human Diseases > Endocrine and metabolic disease

Cushing syndrome (CS) is a rare disorder resulting from prolonged exposure to excess glucocorticoids via exogenous and endogenous sources. The typical clinical features of CS are related to hypercortisolism and include accumulation of central fat, moon facies, neuromuscular weakness, osteoporosis or bone fractures, metabolic complications, and mood changes. Traditionally, endogenous CS is classified as adrenocorticotropic hormone (ACTH)-dependent (about 80%) or ACTH- independent (about 20%). Among ACTH-dependent forms, pituitary corticotroph adenoma (Cushing's disease) is most common. Most pituitary tumors are sporadic, resulting from monoclonal expansion of a single mutated cell. Recently recurrent activating somatic driver mutations in the ubiquitin-specific protease 8 gene (USP8) were identified in almost half of corticotroph adenoma. Germline mutations in MEN1 (encoding menin), AIP (encoding aryl-hydrocarbon receptor-interacting protein), PRKAR1A (encoding cAMP-dependent protein kinase type I alpha regulatory subunit) and CDKN1B (encoding cyclin-dependent kinase inhibitor 1B; also known as p27 Kip1) have been identified in familial forms of pituitary adenomas. However, the frequency of familial pituitary adenomas is less than 5% in patients with pituitary adenomas. Among ACTH-independent CS, adrenal adenoma is most common. Rare adrenal causes of CS include primary bilateral macronodular adrenal hyperplasia (BMAH) or primary pigmented nodular adrenocortical disease (PPNAD).
